Phospholipid metabolism in Acetohalobium arabaticum DSM 5501

Class: Lipid metabolism. Proteins placed by automatic annotation (unreviewed entries).

Member: acyl phosphate:glycerol-3-phosphate acyltransferase (EC 2.3.1.275). Genes: plsY (Acear_1046, D9QPY1)
  an acyl phosphate + sn-glycerol 3-phosphate = a 1-acyl-sn-glycero-3-phosphate + phosphate [RHEA:34075]
Member: phosphate acyltransferase (EC 2.3.1.274). Genes: plsX (Acear_1012, D9QPU8)
  a fatty acyl-[ACP] + phosphate = an acyl phosphate + holo-[ACP] [RHEA:42292]
